Organism: Grimontia hollisae CIP 101886
Category: Metabolite Pathway / Metabolic
Propagated by homology from SMP0002096

## Genes in the diagram
VHA_001747, VHA_002032

## Compounds and other labels in the diagram
Acetyl-CoA; an ubiquinol ; D-Lactic acid; Hydrogen Ion; L-Threonine; Protein; Pyruvaldehyde; Pyruvate; Pyruvic acid; ubiquinone; Water

## Description
The most common pathway for methylglyoxal detoxification is the glyoxalase system, which is composed of two enzymes that together convert methylglyoxal to (R)-lactate in the presence of glutathione. However, in E. coli, a single enzyme, glyoxalase III, catalyzes this conversion in a single step without involvement of glutathione. Activity of glyoxalase III increases at the transition to stationary phase and expression is dependent on RpoS, suggesting that this pathway may be important during stationary phase. (EcoCyc)

Pathway: Methylglyoxal Degradation II (SMP0532850)